EIF5A hypusination in Oryzias sinensis

Class: Protein modification. Proteins placed by automatic annotation (unreviewed entries).

Member: deoxyhypusine monooxygenase (EC 1.14.99.29). Genes: DOHH (A0A8C7X0S4)
  [eIF5A protein]-deoxyhypusine + AH2 + O2 = [eIF5A protein]-hypusine + A + H2O [RHEA:14101]
